EMBL GEMs Flavobacterium fontis DSM 25660: Aromatic Compound degradation
Organism: Flavobacterium fontis DSM 25660
9 reactions and 2 genes.
The model file names no subsystems; reactions are grouped by the subsystem or pathway that their identifiers have in BiGG, VMH, KEGG or MetaCyc, so a group may be only a fragment of its pathway.

- ATP + CoA + 4 H+ + Benzoate → AMP + Diphosphate + Benzoyl-CoA in the cytosol. Benzoate CoA ligase (EC 6.2.1.25), encoded by WP_073362189.1.
- 4 H+ + Succinyl-CoA + Benzoate ⇌ Succinate + Benzoyl-CoA in the cytosol. Succinyl:benzoate CoA transferase, encoded by WP_073363016.1.
- Succinyl-CoA + Benzylsuccinate ⇌ Succinate + Benzylsuccinyl-CoA in the cytosol. Benzylsuccinate CoA-transferase (EC 2.8.3.15), no gene assigned.
- 4-Hydroxybenzoate + Succinyl-CoA ⇌ Succinate + 4 hydroxybenoyl CoA in the cytosol. Succinyl:4-hydroxybenzoate CoA transferase, encoded by WP_073363016.1.
- 4-Hydroxybenzoate + ATP + CoA → AMP + Diphosphate + 4 hydroxybenoyl CoA in the cytosol. 4-hydroxybenzoate--coenzyme A ligase (EC 6.2.1.27), encoded by WP_073362189.1.
- FADH2 + E-Phenylitaconyl-CoA → FAD + Benzylsuccinyl-CoA in the cytosol. Benzylsuccinyl-CoA dehydrogenase, no gene assigned.
- Fumarate + Toluene ⇌ Benzylsuccinate in the cytosol. Benzylsuccinate synthase (EC 4.1.99.11), no gene assigned.
- H2O + E-Phenylitaconyl-CoA ⇌ (Hydroxymethylphenyl)succinyl-CoA in the cytosol. Phenylitaconyl-CoA hydratase (EC 4.2.1.-), no gene assigned.
- NAD+ + (Hydroxymethylphenyl)succinyl-CoA ⇌ H+ + NADH + O-Succinylbenzoyl-CoA in the cytosol. 2-[hydroxy(phenyl)methyl]-succinyl-CoA dehydrogenase, no gene assigned.